N-glycan degradation in Aspergillus cristatus

Class: Glycan metabolism. Proteins placed by automatic annotation (unreviewed entries).

Other members. Genes: SI65_09431 (A0A1E3B2L7), SI65_06092 (A0A1E3BBR5), SI65_05050 (A0A1E3BGI2), SI65_03275 (A0A1E3BGX6), SI65_02963 (A0A1E3BMJ6)
